Secondary metabolism > phenolics > p-coumaroyl-CoA biosynthesis > phenylalanine ammonia lyase activity
Calamus simplicifolius, MapMan bin assignment (PLAZA 5.0)

Identifier: 9.2.1.1
Parent bin: Secondary metabolism > phenolics > p-coumaroyl-CoA biosynthesis
Child terms with annotated genes: Secondary metabolism > phenolics > p-coumaroyl-CoA biosynthesis > phenylalanine ammonia lyase activity > phenylalanine ammonia lyase (PAL) (4); Secondary metabolism > phenolics > p-coumaroyl-CoA biosynthesis > phenylalanine ammonia lyase activity > substrate adaptor of regulatory SCF ubiquitin ligase (KFB-PAL) (2); Secondary metabolism > phenolics > p-coumaroyl-CoA biosynthesis > phenylalanine ammonia lyase activity > substrate adaptor of regulatory SCF ubiquitin ligase (SAGL1) (2)

Secondary metabolism > phenolics > p-coumaroyl-CoA biosynthesis > phenylalanine ammonia lyase activity > phenylalanine ammonia lyase (PAL) (4):
CALSI_Maker00043684, CALSI_Maker00043685, CALSI_Maker00043687, CALSI_Maker00040467

Secondary metabolism > phenolics > p-coumaroyl-CoA biosynthesis > phenylalanine ammonia lyase activity > substrate adaptor of regulatory SCF ubiquitin ligase (KFB-PAL) (2):
CALSI_Maker00012847, CALSI_Maker00001974

Secondary metabolism > phenolics > p-coumaroyl-CoA biosynthesis > phenylalanine ammonia lyase activity > substrate adaptor of regulatory SCF ubiquitin ligase (SAGL1) (2):
CALSI_Maker00033934, CALSI_Maker00036907
